Terpenoid backbone biosynthesis - Pseudoxanthomonas spadix
KEGG pathway psd00900
Organism: Pseudoxanthomonas spadix (Prokaryotes > Bacteria > other Gammaproteobacteria > Pseudoxanthomonas)
The steps and any description are KEGG's general ones. This genome's genes are matched to them by orthology.
Class: Metabolism > Metabolism of terpenoids and polyketides

Terpenoids, also known as isoprenoids, are a large class of natural products consisting of isoprene (C5) units. There are two biosynthetic pathways, the mevalonate pathway and the non-mevalonate pathway or the MEP/DOXP pathway, for the terpenoid building blocks: isopentenyl diphosphate (IPP) and dimethylallyl diphosphate (DMAPP). The action of prenyltransferases then generates higher-order building blocks: geranyl diphosphate (GPP), farsenyl diphosphate (FPP), and geranylgeranyl diphosphate (GGPP), which are the precursors of monoterpenoids (C10), sesquiterpenoids (C15), and diterpenoids (C20), respectively. Condensation of these building blocks gives rise to the precursors of sterols (C30) and carotenoids (C40). The MEP/DOXP pathway is absent in higher animals and fungi, but in green plants the MEP/DOXP and mevalonate pathways co-exist in separate cellular compartments. The MEP/DOXP pathway, operating in the plastids, is responsible for the formation of essential oil monoterpenes and linalyl acetate, some sesquiterpenes, diterpenes, and carotenoids and phytol. The mevalonate pathway, operating in the cytosol, gives rise to triterpenes, sterols, and most sesquiterpenes.

C5 isoprenoid biosynthesis, non-mevalonate pathway (module M00096, partly present):
1) D-Glyceraldehyde 3-phosphate + Pyruvate <=> 1-Deoxy-D-xylulose 5-phosphate. Pyruvate + D-Glyceraldehyde 3-phosphate <=> 1-Deoxy-D-xylulose 5-phosphate + CO2 (R05636, EC 2.2.1.7). Catalysed by 1-deoxy-D-xylulose-5-phosphate synthase: DSC_06285.
2) 1-Deoxy-D-xylulose 5-phosphate => 2-C-Methyl-D-erythritol 4-phosphate. 2-C-Methyl-D-erythritol 4-phosphate + NADP+ <=> 1-Deoxy-D-xylulose 5-phosphate + NADPH + H+ (R05688, EC 1.1.1.267). Catalysed by 1-deoxy-D-xylulose-5-phosphate reductoisomerase: DSC_10740.
3) 2-C-Methyl-D-erythritol 4-phosphate => 4-(Cytidine 5'-diphospho)-2-C-methyl-D-erythritol. 2-C-Methyl-D-erythritol 4-phosphate + CTP <=> 4-(Cytidine 5'-diphospho)-2-C-methyl-D-erythritol + Diphosphate (R05633, EC 2.7.7.60). Catalysed by 2-C-methyl-D-erythritol 4-phosphate cytidylyltransferase / 2-C-methyl-D-erythritol 2,4-cyclodiphosphate synthase: ispD (DSC_10675).
4) 4-(Cytidine 5'-diphospho)-2-C-methyl-D-erythritol => 2-Phospho-4-(cytidine 5'-diphospho)-2-C-methyl-D-erythritol. 4-(Cytidine 5'-diphospho)-2-C-methyl-D-erythritol + ATP <=> 2-Phospho-4-(cytidine 5'-diphospho)-2-C-methyl-D-erythritol + ADP (R05634, EC 2.7.1.148). Catalysed by 4-diphosphocytidyl-2-C-methyl-D-erythritol kinase: ipk (DSC_12920).
5) 2-Phospho-4-(cytidine 5'-diphospho)-2-C-methyl-D-erythritol => 2-C-Methyl-D-erythritol 2,4-cyclodiphosphate. 2-Phospho-4-(cytidine 5'-diphospho)-2-C-methyl-D-erythritol <=> 2-C-Methyl-D-erythritol 2,4-cyclodiphosphate + CMP (R05637, EC 4.6.1.12). Catalysed by 2-C-methyl-D-erythritol 4-phosphate cytidylyltransferase / 2-C-methyl-D-erythritol 2,4-cyclodiphosphate synthase: ispD.
6) 2-C-Methyl-D-erythritol 2,4-cyclodiphosphate => 1-Hydroxy-2-methyl-2-butenyl 4-diphosphate. 2-C-Methyl-D-erythritol 2,4-cyclodiphosphate + 2 Reduced ferredoxin <=> 1-Hydroxy-2-methyl-2-butenyl 4-diphosphate + H2O + 2 Oxidized ferredoxin (R08689, EC 1.17.7.1). Catalysed by (E)-4-hydroxy-3-methylbut-2-enyl-diphosphate synthase: ispG (DSC_10515). Alternatively: 1-Hydroxy-2-methyl-2-butenyl 4-diphosphate + H2O + Oxidized flavodoxin <=> 2-C-Methyl-D-erythritol 2,4-cyclodiphosphate + Reduced flavodoxin (R10859, EC 1.17.7.3). Catalysed by (E)-4-hydroxy-3-methylbut-2-enyl-diphosphate synthase: ispG.
7) 1-Hydroxy-2-methyl-2-butenyl 4-diphosphate => Isopentenyl diphosphate. 1-Hydroxy-2-methyl-2-butenyl 4-diphosphate + 2 Reduced ferredoxin + 2 H+ <=> Isopentenyl diphosphate + 2 Oxidized ferredoxin + H2O (R05884, EC 1.17.7.4). Catalysed by 4-hydroxy-3-methylbut-2-en-1-yl diphosphate reductase: ispH (DSC_10835).
8) Isopentenyl diphosphate <=> Dimethylallyl diphosphate. Reaction R01123. No gene is listed for this step.

C10-C20 isoprenoid biosynthesis, bacteria (module M00364, partly present):
1) Dimethylallyl diphosphate + Isopentenyl diphosphate => Geranyl diphosphate. Dimethylallyl diphosphate + Isopentenyl diphosphate <=> Diphosphate + Geranyl diphosphate (R01658, EC 2.5.1.1). Catalysed by farnesyl diphosphate synthase: DSC_11200.
2) Geranyl diphosphate + Isopentenyl diphosphate => trans,trans-Farnesyl diphosphate. Geranyl diphosphate + Isopentenyl diphosphate <=> Diphosphate + trans,trans-Farnesyl diphosphate (R02003, EC 2.5.1.10). Catalysed by farnesyl diphosphate synthase: DSC_11200.
3) trans,trans-Farnesyl diphosphate + Isopentenyl diphosphate => Geranylgeranyl diphosphate. Reaction R02061. No gene is listed for this step.

Further reactions:
- Acetyl-CoA <=> Acetoacetyl-CoA. 2 Acetyl-CoA <=> CoA + Acetoacetyl-CoA (R00238, EC 2.3.1.9). Catalysed by acetyl-CoA C-acetyltransferase: DSC_02090, DSC_09720.
- 1-Hydroxy-2-methyl-2-butenyl 4-diphosphate => Dimethylallyl diphosphate. Dimethylallyl diphosphate + 2 Oxidized ferredoxin + H2O <=> 1-Hydroxy-2-methyl-2-butenyl 4-diphosphate + 2 Reduced ferredoxin + 2 H+ (R08210, EC 1.17.7.4). Catalysed by 4-hydroxy-3-methylbut-2-en-1-yl diphosphate reductase: ispH.
- trans,trans-Farnesyl diphosphate => di-trans,poly-cis-Undecaprenyl diphosphate. trans,trans-Farnesyl diphosphate + 8 Isopentenyl diphosphate <=> di-trans,poly-cis-Undecaprenyl diphosphate + 8 Diphosphate (R06447, EC 2.5.1.31). Catalysed by undecaprenyl diphosphate synthase: DSC_10730.
- trans,trans-Farnesyl diphosphate => all-trans-Octaprenyl diphosphate. trans,trans-Farnesyl diphosphate + 5 Isopentenyl diphosphate <=> all-trans-Octaprenyl diphosphate + 5 Diphosphate (R09248, EC 2.5.1.90). Catalysed by octaprenyl-diphosphate synthase: DSC_06430.
